Pathway: Folate transport and metabolism - Megalopta genalis
KEGG pathway mgen04981
Organism: Megalopta genalis (Eukaryotes > Animals > Insects > Hymenoptera)
Genes are placed on KEGG's reference pathway by orthology. The organism may not use every step.
Class: Organismal Systems > Digestive system

Genes
- 117227485: proton-coupled folate transporter-like isoform X1 [K14613]
- pug (117218350): C-1-tetrahydrofolate synthase, cytoplasmic isoform X1 [K00288; EC 1.5.1.5, 3.5.4.9, 6.3.4.3]
- MRP (117220811): multidrug resistance-associated protein 1 isoform X1 [K05665; EC 7.6.2.3]
- E23 (117218071): ABC transporter G family member 9 isoform X1 [K05681]
- Fpgs1 (117228733): folylpolyglutamate synthase, mitochondrial-like isoform X1 [K01930; EC 6.3.2.17]
- Dhfr (117223719): dihydrofolate reductase isoform X1 [K00287; EC 1.5.1.3]
- Shmt (117219464): serine hydroxymethyltransferase, cytosolic [K00600; EC 2.1.2.1]
- Ts (117226827): thymidylate synthase [K00560; EC 2.1.1.45]
- 117221096: multidrug resistance-associated protein 4-like [K05673]
- 117224823: probable multidrug resistance-associated protein lethal(2)03659 [K05673]
- 117225449: multidrug resistance-associated protein 4-like isoform X1 [K05673]
- 117229694: multidrug resistance-associated protein 4-like [K05673]
- 117229695: multidrug resistance-associated protein 4-like isoform X1 [K05673]
- 117218879: homocysteine S-methyltransferase-like [K00547; EC 2.1.1.10]
- 117218880: homocysteine S-methyltransferase-like [K00547; EC 2.1.1.10]
